Fructose and mannose metabolism in Alcaligenes sp. CHO6
Subsystem of Alcaligenes sp. CHO6 (Dengtongchu/Genome-metabolic-model), a genome-scale metabolic model of Alcaligenes sp. CHO6. It holds 3 reactions and 1 gene.
The model file names no subsystems; reactions are grouped by the subsystem or pathway that their identifiers have in BiGG, VMH, KEGG or MetaCyc, so a group may be only a fragment of its pathway.

1. A6PAG
   ATP + D-Galactose → ADP + D-Galactose 6-phosphate + H+  (cytosol)

2. ABFPT2
   ATP + Beta-D-fructose → ADP + D-Fructose 6-phosphate + H+  (cytosol)

3. D Fructose 1 phosphate D glyceraldehyde 3 phosphate lyase, EC 4.1.2.13
   D-Fructose 1-phosphate ⇌ Dihydroxyacetone phosphate + D-Glyceraldehyde  (cytosol)
   Genes: WP_003803631.1